Phosphatidylglycerol biosynthesis in Leptobrachium leishanense

Class: Phospholipid metabolism. Proteins placed by automatic annotation (unreviewed entries).

Sub-pathway: phosphatidylglycerol from CDP-diacylglycerol
Step 1 of 2: CDP-diacylglycerol--glycerol-3-phosphate 1-phosphatidyltransferase (EC 2.7.8.5). Genes: PGS1 (A0A8C5R0N1)
  a CDP-1,2-diacyl-sn-glycerol + sn-glycerol 3-phosphate = a 1,2-diacyl-sn-glycero-3-phospho-(1'-sn-glycero-3'-phosphate) + CMP + H(+) [RHEA:12593]
